Organism: Solimonas K1W22B-7, genome GCF_003428335.1 (Gammaproteobacteria); 22 of 27 orthologous groups of one pathway present.

- FimT, Type IV pilus assembly protein FimT or FimU (COG4970): D0B54_RS09800 (WP_117291153.1, 204 aa)
- GspC, Type II secretion system/type IV pili GspC/PulC/PilP protein, contains PDZ domain (COG3031): D0B54_RS10770 (WP_117291330.1, 295 aa)
- GspD, Type II/type III secretion systems/type IV pilus secretin GspD/PulD/PilQ/YscC/InvG/EscC/HrcC,GspD/ SctC family (COG1450): D0B54_RS08555 (WP_117290921.1, 269 aa), D0B54_RS10765 (WP_117291329.1, 688 aa), D0B54_RS21230 (WP_162932605.1, 726 aa), D0B54_RS23430 (WP_117294716.1, 559 aa)
- GspE, Type II secretion system/type IV pilus assembly ATPase GspE/PulE/PilB (COG2804): D0B54_RS08980 (WP_117291000.1, 611 aa), D0B54_RS10760 (WP_117291328.1, 494 aa), D0B54_RS18910 (WP_117293103.1, 577 aa)
- GspF, Type II secretion system/type IV pilus membrane platform protein GspF/PulF/PilC (COG1459): D0B54_RS10755 (WP_117291327.1, 403 aa), D0B54_RS18915 (WP_117293104.1, 420 aa)
- GspL, Type II secretion system/type IV pilus alignment protein GspL/PulL/PilM (COG4972): D0B54_RS00665 (WP_117288284.1, 362 aa)
- GspM, Type II secretion system/type IV pilus alignment protein GspM/PulM/PilN (COG3166): D0B54_RS00660 (WP_117288283.1, 199 aa)
- GspN, Type II secretion system protein GspN/PulN (COG6001): D0B54_RS12445 (WP_117291638.1, 262 aa)
- GspO, Type II secretion system/type IV prepilin peptidase GspO/PulO/PilD (COG1989): D0B54_RS18920 (WP_117293107.1, 286 aa)
- GspO, Type II secretion system/type IV prepilin peptidase GspO/PulO/PilD (COG2165): D0B54_RS12410 (WP_117291632.1, 150 aa), D0B54_RS12415 (WP_162932382.1, 186 aa), D0B54_RS12420 (WP_240433413.1, 126 aa)
- ComE, Type II secretion system/DNA uptake membrane channel ComE/HofQ (COG4796): D0B54_RS00645 (WP_117288280.1, 713 aa)
- PulJ, Type II secretion system protein PulJ/XcpW (COG4795): D0B54_RS12425 (WP_205527408.1, 237 aa)
- PilO, Type II secretion system/type IV pilus alignment protein PilO (COG3167): D0B54_RS00655 (WP_117288282.1, 223 aa)
- FimV, Type IV pilus assembly protein FimV (COG3170): D0B54_RS12545 (WP_117291658.1, 899 aa), D0B54_RS20955 (WP_117293818.1, 872 aa), D0B54_RS22315 (WP_162932635.1, 320 aa)
- PilA, Type IV pilus major pilin PilA (COG4969): D0B54_RS13920 (WP_117291901.1, 138 aa), D0B54_RS13925 (WP_117291902.1, 137 aa), D0B54_RS18875 (WP_117293092.1, 140 aa)
- PilE, Type IV pilus minor pilin/pseudopilin PilE (COG4968): D0B54_RS09805 (WP_117291154.1, 145 aa)
- PilF, Type IV pilus assembly pilotin PilF, contains TPR repeats (COG3063): D0B54_RS02225 (WP_117288783.1, 560 aa), D0B54_RS04870 (WP_162932215.1, 395 aa), D0B54_RS10395 (WP_117291262.1, 218 aa), D0B54_RS14900 (WP_117292080.1, 244 aa)
- PilT, Type IV pilus retraction ATPase PilT/PilU (COG2805): D0B54_RS17215 (WP_117292494.1, 347 aa)
- PilV, Type IV pilus minor pilin/pseudopilin PilV (COG4967): D0B54_RS09795 (WP_117291152.1, 146 aa)
- PilW, Type IV pilus minor pilin/pseudopilin PilW (COG4966): D0B54_RS09790 (WP_162932686.1, 349 aa)
- PilX, Type IV pilus assembly protein PilX (COG4726): D0B54_RS09785 (WP_162932327.1, 204 aa)
- PilY1, Type IV pilus tip-associated adhesin PilY1 (COG3419): D0B54_RS25075 (WP_117291149.1, 1431 aa)
Not found in this genome: EpsS (COG6003), GspS (COG6002), PilJ (COG6004), PilX2 (COG6006), PilY2 (COG6005)

Pathway or system: Type II secretion/Type IV pili.
